# Enzyme classification > EC_3 hydrolases > EC_3.5 hydrolase acting on carbon-nitrogen bond, other than peptide bond

Organism: Cucumis sativus L.
Source: MapMan bin assignment (PLAZA 5.0)

Genes assigned to this bin (2):
- CsaV3_1G001680
- CsaV3_6G010020

Identifier: 50.3.5
Parent bin: Enzyme classification > EC_3 hydrolases
